Menaquinone biosynthesis in Candidatus Accumulibacter aalborgensis

Class: Quinol/quinone metabolism. Proteins placed by automatic annotation (unreviewed entries).

Sub-pathway: menaquinol from 1,4-dihydroxy-2-naphthoate
Step 2 of 2: demethylmenaquinone methyltransferase (EC 2.1.1.163); 2-methoxy-6-polyprenyl-1,4-benzoquinol methylase (EC 2.1.1.201). Genes: ubiE (ACCAA_660031, A0A1A8XWG8)
  a 2-demethylmenaquinol + S-adenosyl-L-methionine = a menaquinol + S-adenosyl-L-homocysteine + H(+) [RHEA:42640]
  a 2-methoxy-6-(all-trans-polyprenyl)benzene-1,4-diol + S-adenosyl-L-methionine = a 5-methoxy-2-methyl-3-(all-trans-polyprenyl)benzene-1,4-diol + S-adenosyl-L-homocysteine + H(+) [RHEA:28286]
